Base excision repair - Poecilia mexicana (shortfin molly)
KEGG pathway pmei03410
Organism: Poecilia mexicana (shortfin molly) (Eukaryotes > Animals > Fishes > other Teleostei)
Derived from the reference map by orthology, which does not show that the pathway is active here.
Class: Genetic Information Processing > Replication and repair

Base excision repair (BER) is the predominant DNA damage repair pathway for the processing of small base lesions, derived from oxidation and alkylation damages. BER is normally defined as DNA repair initiated by lesion-specific DNA glycosylases and completed by either of the two sub-pathways: short-patch BER where only one nucleotide is replaced and long-patch BER where 2-13 nucleotides are replaced. Each sub-pathway of BER relies on the formation of protein complexes that assemble at the site of the DNA lesion and facilitate repair in a coordinated fashion. This process of complex formation appears to provide an increase in specificity and efficiency to the BER pathway, thereby facilitating the maintenance of genome integrity by preventing the accumulation of highly toxic repair intermediates.

Genes:
  pole (106918461): DNA polymerase epsilon catalytic subunit A [K02324; EC 2.7.7.7]
  pole2 (106905098): DNA polymerase epsilon subunit 2 [K02325; EC 2.7.7.7]
  pole3 (106904687): DNA polymerase epsilon subunit 3 [K02326; EC 2.7.7.7]
  pold1 (106931200): DNA polymerase delta catalytic subunit [K02327; EC 2.7.7.7]
  pold2 (106933819): DNA polymerase delta subunit 2 [K02328]
  polb (106921747): DNA polymerase beta [K02330; EC 2.7.7.7, 4.2.99.-]
  polg (106927556): DNA polymerase subunit gamma-1 isoform X1 [K02332; EC 2.7.7.7]
  polg2 (106918961): DNA polymerase gamma 2 [K02333]
  pold3 (106906932): DNA polymerase delta subunit 3 [K03504]
  pold4 (106932679): DNA polymerase delta subunit 4 [K03505]
  pole4 (106930037): DNA polymerase epsilon subunit 4 [K03506; EC 2.7.7.7]
  poll (106933733): DNA polymerase lambda [K03512; EC 2.7.7.7, 4.2.99.-]
  mutyh (106922387): A/G-specific adenine DNA glycosylase isoform X1 [K03575; EC 3.2.2.31]
  unga (106918228): uracil-DNA glycosylase isoform X1 [K03648; EC 3.2.2.27]
  mpg (106907630): DNA-3-methyladenine glycosylase [K03652; EC 3.2.2.21]
  ogg1 (106932084): N-glycosylase/DNA lyase [K03660; EC 3.2.2.-, 4.2.99.18]
  106929990: flap endonuclease-1 [K04799; EC 3.1.-.-]
  fen1 (106931931): flap endonuclease-1 [K04799; EC 3.1.-.-]
  pcna (106921938): proliferating cell nuclear antigen [K04802]
  pargl (106915224): poly(ADP-ribose) glycohydrolase-like [K07759; EC 3.2.1.143]
  106931137: poly(ADP-ribose) glycohydrolase-like [K07759; EC 3.2.1.143]
  pnkp (106914175): bifunctional polynucleotide phosphatase/kinase [K08073; EC 3.1.3.32, 2.7.1.78]
  neil1 (106926804): endonuclease 8-like 1 [K10567; EC 3.2.2.-, 4.2.99.18]
  neil3 (106914868): endonuclease 8-like 3 isoform X1 [K10569; EC 3.2.2.-, 4.2.99.18]
  lig1 (106930723): DNA ligase 1 [K10747; EC 6.5.1.1, 6.5.1.6, 6.5.1.7]
  rfc1 (106914229): replication factor C subunit 1 isoform X1 [K10754]
  rfc4 (106911555): replication factor C subunit 4 [K10755]
  rfc2 (106934256): replication factor C subunit 2 [K10755]
  rfc5 (106919446): replication factor C subunit 5 [K10756]
  rfc3 (106922222): replication factor C subunit 3 [K10756]
  apex1 (106908493): DNA-(apurinic or apyrimidinic site) lyase [K10771; EC 3.1.11.2]
  106925739: probable endonuclease 4 [K10771; EC 3.1.11.2]
  nthl1 (106917578): endonuclease III-like protein 1 [K10773; EC 3.2.2.-, 4.2.99.18]
  lig3 (106932309): DNA ligase 3 isoform X1 [K10776; EC 6.5.1.1]
  parp2 (106907663): poly [ADP-ribose] polymerase 2 isoform X1 [K10798, K28005; EC 2.4.2.-, 2.4.2.30]
  106916106: poly [ADP-ribose] polymerase 4-like [K10798; EC 2.4.2.-]
  106916111: LOW QUALITY PROTEIN: poly [ADP-ribose] polymerase 4-like [K10798; EC 2.4.2.-]
  parp3 (106918480): poly [ADP-ribose] polymerase 3 [K10798; EC 2.4.2.-]
  smug1 (106907474): single-strand selective monofunctional uracil DNA glycosylase [K10800; EC 3.2.2.-]
  mbd4 (106929381): methyl-CpG-binding domain protein 4 isoform X1 [K10801; EC 3.2.2.-]
  hmgb1a (106915538): high mobility group-T protein-like [K10802]
  hmgb1b (106921061): high mobility group protein B1-like [K10802]
  xrcc1 (106917694): DNA-repair protein XRCC1 [K10803]
  tdp1 (106909041): tyrosyl-DNA phosphodiesterase 1 [K10862; EC 3.1.4.-]
  106911873: aprataxin-like [K10863; EC 3.6.1.70, 3.6.1.71, 3.6.1.72]
  aptx (106919284): aprataxin-like [K10863; EC 3.6.1.70, 3.6.1.71, 3.6.1.72]
  adprs (106922937): poly(ADP-ribose) glycohydrolase ARH3 [K11687; EC 3.2.1.143]
  106933967: G/T mismatch-specific thymine DNA glycosylase-like isoform X1 [K20813; EC 3.2.2.29]
  tdg.2 (106933969): G/T mismatch-specific thymine DNA glycosylase-like isoform X1 [K20813; EC 3.2.2.29]
  parp1 (106905039): poly [ADP-ribose] polymerase 1 [K24070; EC 2.4.2.30]
